Pyridoxal 5'-phosphate salvage in Marinobacter similis

Class: Cofactor metabolism. Proteins placed by automatic annotation (unreviewed entries).

Sub-pathway: pyridoxal 5'-phosphate from pyridoxine 5'-phosphate
Step 1 of 1: pyridoxal 5'-phosphate synthase (EC 1.4.3.5). Genes: pdxH (AU14_07450, W5YI33)
  pyridoxine 5'-phosphate + O2 = pyridoxal 5'-phosphate + H2O2 [RHEA:15149]
  pyridoxamine 5'-phosphate + O2 + H2O = pyridoxal 5'-phosphate + H2O2 + NH4(+) [RHEA:15817]
